Organism: Arabidopsis thaliana
Source: MapMan bin assignment (PLAZA 5.0)

Endomembrane system (21):
AT1G52600, AT2G22425, AT2G31440, AT2G39960, AT3G05230, AT3G15710, AT3G52640, AT4G04200, AT4G20310, AT4G40042, AT5G09310, AT5G27430, PS1, PS2, S1P, SPP, SPPL1, SPPL2, SPPL3, SPPL4, SPPL5

Mitochondrion (13):
AT1G09300, AT1G23465, AT1G29960, AT1G51980, AT1G53530, AT3G03420, AT3G08980, AT4G29490, AT5G51540, MPPalpha, MPPBETA, PREP1, PREP2

Plastid (11):
ARASP, AT1G05140, AT3G57680, AT4G17740, AT5G46390, EGY1, EGY2, PLSP1, Plsp2A, SPP, TPP

MapMan bin: Protein modification > targeting peptide maturation
Identifier: 18.11
Parent bin: Protein modification
Child terms with annotated genes: Protein modification > targeting peptide maturation > endomembrane system (21); Protein modification > targeting peptide maturation > mitochondrion (13); Protein modification > targeting peptide maturation > plastid (11)
